Glycolate biosynthesis in Caballeronia arationis

Class: Organic acid metabolism. Proteins placed by automatic annotation (unreviewed entries).

Sub-pathway: glycolate from 2-phosphoglycolate
Step 1 of 1: phosphoglycolate phosphatase (EC 3.1.3.18). Genes: SAMN05446927_3628 (A0A7Z7I6X7)
  2-phosphoglycolate + H2O = glycolate + phosphate [RHEA:14369]
